Lipoprotein biosynthesis (diacylglyceryl transfer) in Rhodoplanes roseus

Class: Protein modification. Proteins placed by automatic annotation (unreviewed entries).

Member: phosphatidylglycerol--prolipoprotein diacylglyceryl transferase (EC 2.5.1.145). Genes: lgt (CH341_30515, A0A327KEX0)
  L-cysteinyl-[prolipoprotein] + a 1,2-diacyl-sn-glycero-3-phospho-(1'-sn-glycerol) = an S-1,2-diacyl-sn-glyceryl-L-cysteinyl-[prolipoprotein] + sn-glycerol 1-phosphate + H(+) [RHEA:56712]
